One subsystem of EMBL GEMs Algibacter aquaticus SK 16, a genome-scale metabolic model of Algibacter aquaticus SK 16: 5 reactions and 8 genes.
The model file names no subsystems; reactions are grouped by the subsystem or pathway that their identifiers have in BiGG, VMH, KEGG or MetaCyc, so a group may be only a fragment of its pathway.

- L-Glutamine + H2O => L-Glutamate + Ammonium in the periplasm. Glutaminase (EC 6.3.5.5), encoded by WP_069828687.1.
- ATP + L-Glutamate + Ammonium => ADP + L-Glutamine + H+ + Phosphate in the cytosol. Glutamine synthetase (EC 6.3.1.2), encoded by WP_069831591.1 or WP_069831592.1.
- L-Glutamine + H2O => L-Glutamate + Ammonium in the cytosol. Glutaminase (EC 6.3.5.5), encoded by WP_069829639.1.
- L-Glutamate + H2O + Nicotinamide adenine dinucleotide phosphate <=> 2-Oxoglutarate + H+ + Nicotinamide adenine dinucleotide phosphate - reduced + Ammonium in the cytosol. Glutamate dehydrogenase (NADP) (EC 1.4.1.4), encoded by WP_069828837.1 or WP_069830341.1.
- 2-Oxoglutarate + L-Glutamine + H+ + Nicotinamide adenine dinucleotide phosphate - reduced => 2 L-Glutamate + Nicotinamide adenine dinucleotide phosphate in the cytosol. Glutamate synthase (NADPH) (EC 1.4.1.13), encoded by WP_069828891.1 and WP_069829165.1.

Genes: WP_069831591.1, WP_069831592.1, WP_069828837.1, WP_069830341.1, WP_069829639.1, WP_069828687.1, WP_069828891.1, WP_069829165.1

Subsystem: Glutamate metabolism